MapMan bin: Vesicle trafficking > endocytic trafficking > ESCRT-mediated sorting > ESCRT-I complex > auxiliary VPS23-interacting component SH3P2
Species: Digitaria exilis
Database: MapMan bin assignment (PLAZA 5.0)
Identifier: 22.4.1.1.4
Parent bin: Vesicle trafficking > endocytic trafficking > ESCRT-mediated sorting > ESCRT-I complex

Genes assigned to this bin (3):
- Dexi9A01G0018440
- Dexi9B01G0017930
- Dexi7B01G0014930
